Terpenoid backbone biosynthesis - Fructilactobacillus cliffordii
KEGG pathway fcli00900
Organism: Fructilactobacillus cliffordii (Prokaryotes > Bacteria > Bacilli > Fructilactobacillus)
Projected from a reference pathway through KEGG orthologs, so not all of it need apply to this organism.
Class: Metabolism > Metabolism of terpenoids and polyketides

## C10-C20 isoprenoid biosynthesis, bacteria (module M00364, complete in this genome)
1) Dimethylallyl diphosphate + Isopentenyl diphosphate => Geranyl diphosphate. Dimethylallyl diphosphate + Isopentenyl diphosphate <=> Diphosphate + Geranyl diphosphate (R01658, EC 2.5.1.1). Catalysed by geranylgeranyl diphosphate synthase, type II: M3M38_01100.
2) Geranyl diphosphate + Isopentenyl diphosphate => trans,trans-Farnesyl diphosphate. Geranyl diphosphate + Isopentenyl diphosphate <=> Diphosphate + trans,trans-Farnesyl diphosphate (R02003, EC 2.5.1.10). Catalysed by geranylgeranyl diphosphate synthase, type II: M3M38_01100.
3) trans,trans-Farnesyl diphosphate + Isopentenyl diphosphate => Geranylgeranyl diphosphate. trans,trans-Farnesyl diphosphate + Isopentenyl diphosphate <=> Diphosphate + Geranylgeranyl diphosphate (R02061, EC 2.5.1.29). Catalysed by geranylgeranyl diphosphate synthase, type II: M3M38_01100.

## C5 isoprenoid biosynthesis, mevalonate pathway (module M00095, partly present)
1) Acetyl-CoA <=> Acetoacetyl-CoA. 2 Acetyl-CoA <=> CoA + Acetoacetyl-CoA (R00238, EC 2.3.1.9). Catalysed by acetyl-CoA C-acetyltransferase: M3M38_04715.
2) Acetoacetyl-CoA + Acetyl-CoA => (S)-3-Hydroxy-3-methylglutaryl-CoA. (S)-3-Hydroxy-3-methylglutaryl-CoA + CoA <=> Acetyl-CoA + H2O + Acetoacetyl-CoA (R01978, EC 2.3.3.10). Catalysed by hydroxymethylglutaryl-CoA synthase: M3M38_00115.
3) (S)-3-Hydroxy-3-methylglutaryl-CoA => (R)-Mevalonate. Reaction R02082. No gene is listed for this step.
4) (R)-Mevalonate => (R)-5-Phosphomevalonate. ATP + (R)-Mevalonate <=> ADP + (R)-5-Phosphomevalonate (R02245, EC 2.7.1.36). Catalysed by mevalonate kinase: mvk (M3M38_00915).
5) (R)-5-Phosphomevalonate => (R)-5-Diphosphomevalonate. ATP + (R)-5-Phosphomevalonate <=> ADP + (R)-5-Diphosphomevalonate (R03245, EC 2.7.4.2). Catalysed by phosphomevalonate kinase: M3M38_00925.
6) (R)-5-Diphosphomevalonate => Isopentenyl diphosphate. ATP + (R)-5-Diphosphomevalonate <=> ADP + Orthophosphate + Isopentenyl diphosphate + CO2 (R01121, EC 4.1.1.33). Catalysed by diphosphomevalonate decarboxylase: mvaD (M3M38_00920).
7) Isopentenyl diphosphate <=> Dimethylallyl diphosphate (R01123, EC 5.3.3.2). Catalysed by isopentenyl-diphosphate Delta-isomerase: fni (M3M38_00930).

## Further reactions
  (S)-3-Hydroxy-3-methylglutaryl-CoA <=> (R)-Mevalonate. (R)-Mevalonate + CoA + 2 NAD+ <=> (S)-3-Hydroxy-3-methylglutaryl-CoA + 2 NADH + 2 H+ (R02081, EC 1.1.1.88). Catalysed by hydroxymethylglutaryl-CoA reductase: M3M38_03135.
  trans,trans-Farnesyl diphosphate => di-trans,poly-cis-Undecaprenyl diphosphate. trans,trans-Farnesyl diphosphate + 8 Isopentenyl diphosphate <=> di-trans,poly-cis-Undecaprenyl diphosphate + 8 Diphosphate (R06447, EC 2.5.1.31). Catalysed by undecaprenyl diphosphate synthase: M3M38_00315.

## Modules complete in this genome
  C10-C20 isoprenoid biosynthesis, bacteria (M00364)
